Lipid IV(A) biosynthesis in Octadecabacter ascidiaceicola

Class: Glycolipid biosynthesis. Proteins placed by automatic annotation (unreviewed entries).

Sub-pathway: lipid IV(A) from (3R)-3-hydroxytetradecanoyl-[acyl-carrier-protein] and UDP-N-acetyl-alpha-D-glucosamine
Step 2 of 6: UDP-3-O-acyl-N-acetylglucosamine deacetylase (EC 3.5.1.108). Genes: lpxC (OCA8868_01620, A0A238K7L7)
  a UDP-3-O-[(3R)-3-hydroxyacyl]-N-acetyl-alpha-D-glucosamine + H2O = a UDP-3-O-[(3R)-3-hydroxyacyl]-alpha-D-glucosamine + acetate [RHEA:67816]
Step 6 of 6: tetraacyldisaccharide 4'-kinase (EC 2.7.1.130). Genes: lpxK (OCA8868_02605, A0A238KG92)
  a lipid A disaccharide + ATP = a lipid IVA + ADP + H(+) [RHEA:67840]
